Organism: Rhodovulum strictum. Proteins placed by automatic annotation (unreviewed entries).

Sub-pathway: (S)-tetrahydrodipicolinate from L-aspartate
Step 1 of 4: aspartate kinase (EC 2.7.2.4). Genes: GH815_16375 (A0A844BDI6)
  L-aspartate + ATP = 4-phospho-L-aspartate + ADP [RHEA:23776]
Step 2 of 4: aspartate-semialdehyde dehydrogenase (EC 1.2.1.11). Genes: asd (GH815_13745, A0A844BHK9)
  L-aspartate 4-semialdehyde + phosphate + NADP(+) = 4-phospho-L-aspartate + NADPH + H(+) [RHEA:24284]
Step 3 of 4: 4-hydroxy-tetrahydrodipicolinate synthase (EC 4.3.3.7). Genes: dapA (GH815_12085, A0A844BJJ1)
  L-aspartate 4-semialdehyde + pyruvate = (2S,4S)-4-hydroxy-2,3,4,5-tetrahydrodipicolinate + H2O + H(+) [RHEA:34171]
Step 4 of 4: 4-hydroxy-tetrahydrodipicolinate reductase (EC 1.17.1.8). Genes: dapB (GH815_11555, A0A844B7K9)
  (S)-2,3,4,5-tetrahydrodipicolinate + NAD(+) + H2O = (2S,4S)-4-hydroxy-2,3,4,5-tetrahydrodipicolinate + NADH + H(+) [RHEA:35323]
  (S)-2,3,4,5-tetrahydrodipicolinate + NADP(+) + H2O = (2S,4S)-4-hydroxy-2,3,4,5-tetrahydrodipicolinate + NADPH + H(+) [RHEA:35331]

Sub-pathway: LL-2,6-diaminopimelate from (S)-tetrahydrodipicolinate (succinylase route)
Step 1 of 3: 2,3,4,5-tetrahydropyridine-2,6-dicarboxylate N-succinyltransferase (EC 2.3.1.117). Genes: dapD (GH815_16765, A0A844BNS0)
  (S)-2,3,4,5-tetrahydrodipicolinate + succinyl-CoA + H2O = (S)-2-succinylamino-6-oxoheptanedioate + CoA [RHEA:17325]
Step 3 of 3: succinyl-diaminopimelate desuccinylase (EC 3.5.1.18). Genes: dapE (GH815_01220, A0A844AZP9), GH815_11020 (A0A844B577)
  N-succinyl-(2S,6S)-2,6-diaminopimelate + H2O = (2S,6S)-2,6-diaminopimelate + succinate [RHEA:22608]

Sub-pathway: DL-2,6-diaminopimelate from LL-2,6-diaminopimelate
Step 1 of 1: diaminopimelate epimerase (EC 5.1.1.7). Genes: dapF (GH815_14945, A0A844BCU1)
  (2S,6S)-2,6-diaminopimelate = meso-2,6-diaminopimelate [RHEA:15393]

Sub-pathway: L-lysine from DL-2,6-diaminopimelate
Step 1 of 1: diaminopimelate decarboxylase (EC 4.1.1.20). Genes: lysA (GH815_09190, A0A844BF34)
  meso-2,6-diaminopimelate + H(+) = L-lysine + CO2 [RHEA:15101]

Pathway: L-lysine biosynthesis via DAP pathway (amino-acid biosynthesis) in Rhodovulum strictum.
